Lipoprotein biosynthesis (N-acyl transfer) in Klenkia taihuensis

Class: Protein modification. Proteins placed by automatic annotation (unreviewed entries).

Member: apolipoprotein N-acyltransferase (EC 2.3.1.269). Genes: lnt (SAMN05661030_3073, A0A1I1R1R3)
  N-terminal S-1,2-diacyl-sn-glyceryl-L-cysteinyl-[lipoprotein] + a glycerophospholipid = N-acyl-S-1,2-diacyl-sn-glyceryl-L-cysteinyl-[lipoprotein] + a 2-acyl-sn-glycero-3-phospholipid + H(+) [RHEA:48228]
